L-phenylalanine degradation in Caenorhabditis remanei

Class: Amino-acid degradation. Proteins placed by automatic annotation (unreviewed entries).

Sub-pathway: acetoacetate and fumarate from L-phenylalanine
Step 1 of 6: phenylalanine 4-monooxygenase (EC 1.14.16.1). Genes: Cre-pah-1 (CRE_02268, E3LFZ3)
  (6R)-L-erythro-5,6,7,8-tetrahydrobiopterin + L-phenylalanine + O2 = (4aS,6R)-4a-hydroxy-L-erythro-5,6,7,8-tetrahydrobiopterin + L-tyrosine [RHEA:20273]
Step 2 of 6: tyrosine transaminase (EC 2.6.1.5); aromatic-amino-acid transaminase (EC 2.6.1.57). Genes: Cre-tatn-1 (CRE_15311, E3MC55), FL82_02493 (A0A261BB90)
  L-tyrosine + 2-oxoglutarate = 3-(4-hydroxyphenyl)pyruvate + L-glutamate [RHEA:15093]
Step 4 of 6: homogentisate 1,2-dioxygenase (EC 1.13.11.5). Genes: Cre-hgo-1 (CRE_29792, E3LVU0), FL82_15710 (A0A260ZDI2)
  homogentisate + O2 = 4-maleylacetoacetate + H(+) [RHEA:15449]
Step 5 of 6: maleylacetoacetate isomerase (EC 5.2.1.2). Genes: CRE_29056 (E3MWB1), Cre-gst-43 (CRE_01214, E3N4S0), Cre-gst-42 (CRE_04298, E3NAS4), FL82_01884 (A0A261BAP3)
  4-maleylacetoacetate = 4-fumarylacetoacetate [RHEA:14817]
Step 6 of 6: fumarylacetoacetase (EC 3.7.1.2). Genes: Cre-fah-1 (CRE_00167, E3LDI2), CRE_04483 (E3NVQ3), FL82_01688 (A0A261B723)
  4-fumarylacetoacetate + H2O = acetoacetate + fumarate + H(+) [RHEA:10244]

Not placed at a step:
Other members. Genes: FL82_05488 (A0A261AY79)
